EMBL GEMs Plesiocystis pacifica SIR 1: Cell Envelope Biosynthesis
Organism: Plesiocystis pacifica SIR 1
109 reactions and 45 genes.
The model file names no subsystems; reactions are grouped by the subsystem or pathway that their identifiers have in BiGG, VMH, KEGG or MetaCyc, so a group may be only a fragment of its pathway.

1. 3-oxoacyl-[acyl-carrier-protein] reductase (n-C4:0), EC 1.1.1.100
   Acetoacetyl-ACP + H+ + Nicotinamide adenine dinucleotide phosphate - reduced <-> (3R)-3-Hydroxyacyl-[acyl-carrier protein] + Nicotinamide adenine dinucleotide phosphate  (cytosol)
   Genes: WP_006970262.1 or WP_006974995.1 or WP_006975484.1 or WP_006976083.1 or WP_045116548.1

2. 3-hydroxyacyl-[acyl-carrier-protein] dehydratase (n-C4:0), EC 4.2.1.58
   (3R)-3-Hydroxyacyl-[acyl-carrier protein] -> But-2-enoyl-[acyl-carrier protein] + H2O  (cytosol)
   Genes: WP_006976809.1

3. Enoyl-[acyl-carrier-protein] reductase (NADH) (n-C4:0), EC 2.3.1.-
   But-2-enoyl-[acyl-carrier protein] + H+ + Nicotinamide adenine dinucleotide - reduced -> Butyryl-ACP (n-C4:0ACP) + Nicotinamide adenine dinucleotide  (cytosol)
   Genes: WP_006971923.1

4. 3-oxoacyl-[acyl-carrier-protein] synthase (n-C6:0), EC 2.3.1.86
   Butyryl-ACP (n-C4:0ACP) + H+ + Malonyl-[acyl-carrier protein] -> 3-Oxohexanoyl-[acyl-carrier protein] + Acyl carrier protein + CO2  (cytosol)
   Genes: WP_006970324.1 or WP_006973483.1 or WP_006974027.1 or WP_006974343.1 or WP_045116725.1

5. 3-oxoacyl-[acyl-carrier-protein] reductase (n-C6:0), EC 2.3.1.86
   3-Oxohexanoyl-[acyl-carrier protein] + H+ + Nicotinamide adenine dinucleotide phosphate - reduced <-> (R)-3-Hydroxyhexanoyl-[acyl-carrier protein] + Nicotinamide adenine dinucleotide phosphate  (cytosol)
   Genes: WP_006970262.1 or WP_006974995.1 or WP_006975484.1 or WP_006976083.1 or WP_045116548.1

6. 3-hydroxyacyl-[acyl-carrier-protein] dehydratase (n-C6:0), EC 4.2.1.59
   (R)-3-Hydroxyhexanoyl-[acyl-carrier protein] -> H2O + Trans-Hex-2-enoyl-[acyl-carrier protein]  (cytosol)
   Genes: WP_006976809.1

7. Enoyl-[acyl-carrier-protein] reductase (NADH) (n-C6:0), EC 2.3.1.-
   H+ + Nicotinamide adenine dinucleotide - reduced + Trans-Hex-2-enoyl-[acyl-carrier protein] -> Hexanoyl-ACP (n-C6:0ACP) + Nicotinamide adenine dinucleotide  (cytosol)
   Genes: WP_006971923.1

8. 3-oxoacyl-[acyl-carrier-protein] synthase (n-C8:0), EC 2.3.1.86
   H+ + Hexanoyl-ACP (n-C6:0ACP) + Malonyl-[acyl-carrier protein] -> 3-Oxooctanoyl-[acyl-carrier protein] + Acyl carrier protein + CO2  (cytosol)
   Genes: WP_006970324.1 or WP_006973483.1 or WP_006974027.1 or WP_006974343.1 or WP_045116725.1

9. 3-oxoacyl-[acyl-carrier-protein] reductase (n-C8:0), EC 2.3.1.86
   3-Oxooctanoyl-[acyl-carrier protein] + H+ + Nicotinamide adenine dinucleotide phosphate - reduced <-> (R)-3-Hydroxyoctanoyl-[acyl-carrier protein] + Nicotinamide adenine dinucleotide phosphate  (cytosol)
   Genes: WP_006970262.1 or WP_006974995.1 or WP_006975484.1 or WP_006976083.1 or WP_045116548.1

10. 3-hydroxyacyl-[acyl-carrier-protein] dehydratase (n-C8:0), EC 4.2.1.59
   (R)-3-Hydroxyoctanoyl-[acyl-carrier protein] -> H2O + Trans-Oct-2-enoyl-[acyl-carrier protein]  (cytosol)
   Genes: WP_006976809.1

11. Enoyl-[acyl-carrier-protein] reductase (NADH) (n-C8:0), EC 2.3.1.-
   H+ + Nicotinamide adenine dinucleotide - reduced + Trans-Oct-2-enoyl-[acyl-carrier protein] -> Nicotinamide adenine dinucleotide + Octanoyl-ACP (n-C8:0ACP)  (cytosol)
   Genes: WP_006971923.1

12. 3-oxoacyl-[acyl-carrier-protein] synthase (n-C10:0), EC 2.3.1.86
   H+ + Malonyl-[acyl-carrier protein] + Octanoyl-ACP (n-C8:0ACP) -> 3-Oxodecanoyl-[acyl-carrier protein] + Acyl carrier protein + CO2  (cytosol)
   Genes: WP_006970324.1 or WP_006973483.1 or WP_006974027.1 or WP_006974343.1 or WP_045116725.1

13. 3-oxoacyl-[acyl-carrier-protein] reductase (n-C10:0), EC 2.3.1.86
   3-Oxodecanoyl-[acyl-carrier protein] + H+ + Nicotinamide adenine dinucleotide phosphate - reduced <-> (R)-3-Hydroxydecanoyl-[acyl-carrier protein] + Nicotinamide adenine dinucleotide phosphate  (cytosol)
   Genes: WP_006970262.1 or WP_006974995.1 or WP_006975484.1 or WP_006976083.1 or WP_045116548.1

14. 3-hydroxyacyl-[acyl-carrier-protein] dehydratase (n-C10:0), EC 4.2.1.59
   (R)-3-Hydroxydecanoyl-[acyl-carrier protein] -> H2O + Trans-Dec-2-enoyl-[acyl-carrier protein]  (cytosol)
   Genes: WP_006976809.1

15. Enoyl-[acyl-carrier-protein] reductase (NADH) (n-C10:0), EC 2.3.1.-
   H+ + Nicotinamide adenine dinucleotide - reduced + Trans-Dec-2-enoyl-[acyl-carrier protein] -> Decanoyl-ACP (n-C10:0ACP) + Nicotinamide adenine dinucleotide  (cytosol)
   Genes: WP_006971923.1

16. 3-oxoacyl-[acyl-carrier-protein] synthase (n-C12:0), EC 2.3.1.86
   Decanoyl-ACP (n-C10:0ACP) + H+ + Malonyl-[acyl-carrier protein] -> 3-Oxododecanoyl-[acyl-carrier protein] + Acyl carrier protein + CO2  (cytosol)
   Genes: WP_006970324.1 or WP_006973483.1 or WP_006974027.1 or WP_006974343.1 or WP_045116725.1

17. 3-oxoacyl-[acyl-carrier-protein] reductase (n-C12:0), EC 2.3.1.86
   3-Oxododecanoyl-[acyl-carrier protein] + H+ + Nicotinamide adenine dinucleotide phosphate - reduced <-> (R)-3-Hydroxydodecanoyl-[acyl-carrier protein] + Nicotinamide adenine dinucleotide phosphate  (cytosol)
   Genes: WP_006970262.1 or WP_006974995.1 or WP_006975484.1 or WP_006976083.1 or WP_045116548.1

18. 3-hydroxyacyl-[acyl-carrier-protein] dehydratase (n-C12:0), EC 4.2.1.59
   (R)-3-Hydroxydodecanoyl-[acyl-carrier protein] -> H2O + Trans-Dodec-2-enoyl-[acyl-carrier protein]  (cytosol)
   Genes: WP_006976809.1

19. Enoyl-[acyl-carrier-protein] reductase (NADH) (n-C12:0), EC 2.3.1.-
   H+ + Nicotinamide adenine dinucleotide - reduced + Trans-Dodec-2-enoyl-[acyl-carrier protein] -> Dodecanoyl-ACP (n-C12:0ACP) + Nicotinamide adenine dinucleotide  (cytosol)
   Genes: WP_006971923.1

20. 3-oxoacyl-[acyl-carrier-protein] synthase (n-C14:0), EC 2.3.1.86
   Dodecanoyl-ACP (n-C12:0ACP) + H+ + Malonyl-[acyl-carrier protein] -> 3-Oxotetradecanoyl-[acyl-carrier protein] + Acyl carrier protein + CO2  (cytosol)
   Genes: WP_006970324.1 or WP_006973483.1 or WP_006974027.1 or WP_006974343.1 or WP_045116725.1

21. 3-oxoacyl-[acyl-carrier-protein] reductase (n-C14:0), EC 2.3.1.86
   3-Oxotetradecanoyl-[acyl-carrier protein] + H+ + Nicotinamide adenine dinucleotide phosphate - reduced <-> (R)-3-Hydroxytetradecanoyl-[acyl-carrier protein] + Nicotinamide adenine dinucleotide phosphate  (cytosol)
   Genes: WP_006970262.1 or WP_006974995.1 or WP_006975484.1 or WP_006976083.1 or WP_045116548.1

22. 3-hydroxyacyl-[acyl-carrier-protein] dehydratase (n-C14:0), EC 4.2.1.59
   (R)-3-Hydroxytetradecanoyl-[acyl-carrier protein] -> H2O + Trans-Tetradec-2-enoyl-[acyl-carrier protein]  (cytosol)
   Genes: WP_006976809.1

23. Enoyl-[acyl-carrier-protein] reductase (NADH) (n-C14:0), EC 2.3.1.-
   H+ + Nicotinamide adenine dinucleotide - reduced + Trans-Tetradec-2-enoyl-[acyl-carrier protein] -> Myristoyl-ACP (n-C14:0ACP) + Nicotinamide adenine dinucleotide  (cytosol)
   Genes: WP_006971923.1

24. 3-oxoacyl-[acyl-carrier-protein] synthase (n-C16:0), EC 2.3.1.86
   H+ + Malonyl-[acyl-carrier protein] + Myristoyl-ACP (n-C14:0ACP) -> 3-Oxohexadecanoyl-[acyl-carrier protein] + Acyl carrier protein + CO2  (cytosol)
   Genes: WP_006970324.1 or WP_006973483.1 or WP_006974027.1 or WP_006974343.1 or WP_045116725.1

25. 3-oxoacyl-[acyl-carrier-protein] reductase (n-C16:0), EC 2.3.1.86
   3-Oxohexadecanoyl-[acyl-carrier protein] + H+ + Nicotinamide adenine dinucleotide phosphate - reduced <-> R-3-hydroxypalmitoyl-[acyl-carrier protein] + Nicotinamide adenine dinucleotide phosphate  (cytosol)
   Genes: WP_006970262.1 or WP_006974995.1 or WP_006975484.1 or WP_006976083.1 or WP_045116548.1

26. 3-hydroxyacyl-[acyl-carrier-protein] dehydratase (n-C16:0), EC 4.2.1.59
   R-3-hydroxypalmitoyl-[acyl-carrier protein] -> H2O + Trans-Hexadec-2-enoyl-[acyl-carrier protein]  (cytosol)
   Genes: WP_006976809.1

27. Enoyl-[acyl-carrier-protein] reductase (NADH) (n-C16:0), EC 1.3.1.9
   H+ + Nicotinamide adenine dinucleotide - reduced + Trans-Hexadec-2-enoyl-[acyl-carrier protein] -> Nicotinamide adenine dinucleotide + Palmitoyl-ACP (n-C16:0ACP)  (cytosol)
   Genes: WP_006971923.1

28. 3-oxoacyl-[acyl-carrier-protein] synthase (n-C18:0), EC 2.3.1.41
   H+ + Malonyl-[acyl-carrier protein] + Palmitoyl-ACP (n-C16:0ACP) -> 3-Oxooctadecanoyl-[acyl-carrier protein] + Acyl carrier protein + CO2  (cytosol)
   Genes: WP_006970324.1 or WP_006973483.1 or WP_006974027.1 or WP_006974343.1 or WP_045116725.1

29. 3-oxoacyl-[acyl-carrier-protein] reductase (n-C18:0), EC 1.1.1.100
   3-Oxooctadecanoyl-[acyl-carrier protein] + H+ + Nicotinamide adenine dinucleotide phosphate - reduced <-> (R)-3-Hydroxyoctadecanoyl-[acyl-carrier protein] + Nicotinamide adenine dinucleotide phosphate  (cytosol)
   Genes: WP_006970262.1 or WP_006974995.1 or WP_006975484.1 or WP_006976083.1 or WP_045116548.1

30. 3-hydroxyacyl-[acyl-carrier-protein] dehydratase (n-C18:0), EC 4.2.1.61
   (R)-3-Hydroxyoctadecanoyl-[acyl-carrier protein] -> H2O + Trans-octadec-2-enoyl-[acyl-carrier protein]  (cytosol)
   Genes: WP_006976809.1

31. Enoyl-[acyl-carrier-protein] reductase (NADH) (n-C18:0), EC 1.3.1.9
   H+ + Nicotinamide adenine dinucleotide - reduced + Trans-octadec-2-enoyl-[acyl-carrier protein] -> Nicotinamide adenine dinucleotide + Octadecanoyl-ACP (n-C18:0ACP)  (cytosol)
   Genes: WP_006971923.1

32. Enoyl-[acyl-carrier-protein] reductase (NADPH) (n-C18:0), EC 1.3.1.10
   H+ + Nicotinamide adenine dinucleotide phosphate - reduced + Trans-octadec-2-enoyl-[acyl-carrier protein] -> Nicotinamide adenine dinucleotide phosphate + Octadecanoyl-ACP (n-C18:0ACP)  (cytosol)
   Genes: WP_006972735.1

33. Acyl-[acyl-carrier-protein] synthetase (n-C14:0), EC 6.2.1.20
   Acyl carrier protein + ATP + Tetradecanoate (n-C14:0) -> AMP + Myristoyl-ACP (n-C14:0ACP) + Diphosphate  (cytosol)
   Genes: WP_006969400.1 or WP_045115552.1

34. Acyl-[acyl-carrier-protein] synthetase  (n-C14:1), EC 6.2.1.20
   Acyl carrier protein + ATP + Tetradecenoate (n-C14:1) -> AMP + Diphosphate + Cis-tetradec-7-enoyl-[acyl-carrier protein] (n-C14:1)  (cytosol)
   Genes: WP_006969400.1 or WP_045115552.1

35. 3-oxoacyl-[acyl-carrier-protein] synthase (n-C16:1), EC 2.3.1.41
   H+ + Malonyl-[acyl-carrier protein] + Cis-tetradec-7-enoyl-[acyl-carrier protein] (n-C14:1) -> 3-oxo-cis-palm-9-eoyl-[acyl-carrier protein] + Acyl carrier protein + CO2  (cytosol)
   Genes: WP_006970324.1 or WP_006973483.1 or WP_006974027.1 or WP_006974343.1 or WP_045116725.1

36. 3-oxoacyl-[acyl-carrier-protein] reductase (n-C16:1), EC 1.1.1.100
   3-oxo-cis-palm-9-eoyl-[acyl-carrier protein] + H+ + Nicotinamide adenine dinucleotide phosphate - reduced -> (R)-3-hydroxy-cis-palm-9-eoyl-[acyl-carrier protein] + Nicotinamide adenine dinucleotide phosphate  (cytosol)
   Genes: WP_006970262.1 or WP_006974995.1 or WP_006975484.1 or WP_006976083.1 or WP_045116548.1

37. 3-hydroxyacyl-[acyl-carrier-protein] dehydratase (n-C16:1), EC 4.2.1.61
   (R)-3-hydroxy-cis-palm-9-eoyl-[acyl-carrier protein] -> H2O + Trans-3-cis-9-palmitoleoyl-[acyl-carrier protein]  (cytosol)
   Genes: WP_006976809.1

38. Enoyl-[acyl-carrier-protein] reductase (NADH) (n-C16:1), EC 1.3.1.9
   H+ + Nicotinamide adenine dinucleotide - reduced + Trans-3-cis-9-palmitoleoyl-[acyl-carrier protein] -> Cis-hexadec-9-enoyl-[acyl-carrier protein] (n-C16:1) + Nicotinamide adenine dinucleotide  (cytosol)
   Genes: WP_006971923.1

39. 3-oxoacyl-[acyl-carrier-protein] synthase (n-C18:1), EC 2.3.1.179
   H+ + Cis-hexadec-9-enoyl-[acyl-carrier protein] (n-C16:1) + Malonyl-[acyl-carrier protein] -> 3-oxo-cis-vacc-11-enoyl-[acyl-carrier protein] + Acyl carrier protein + CO2  (cytosol)
   Genes: WP_006970324.1 or WP_006973483.1 or WP_006974027.1 or WP_006974343.1 or WP_045116725.1

40. 3-oxoacyl-[acyl-carrier-protein] reductase (n-C18:1), EC 1.1.1.100
   3-oxo-cis-vacc-11-enoyl-[acyl-carrier protein] + H+ + Nicotinamide adenine dinucleotide phosphate - reduced -> (R)-3-hydroxy-cis-vacc-11-enoyl-[acyl-carrier protein] + Nicotinamide adenine dinucleotide phosphate  (cytosol)
   Genes: WP_006970262.1 or WP_006974995.1 or WP_006975484.1 or WP_006976083.1 or WP_045116548.1

41. 3-hydroxyacyl-[acyl-carrier-protein] dehydratase (n-C18:1), EC 4.2.1.61
   (R)-3-hydroxy-cis-vacc-11-enoyl-[acyl-carrier protein] -> H2O + Trans-3-cis-11-vacceoyl-[acyl-carrier protein]  (cytosol)
   Genes: WP_006976809.1

42. Enoyl-[acyl-carrier-protein] reductase (NADH) (n-C18:1), EC 1.3.1.9
   H+ + Nicotinamide adenine dinucleotide - reduced + Trans-3-cis-11-vacceoyl-[acyl-carrier protein] -> Nicotinamide adenine dinucleotide + Cis-octadec-11-enoyl-[acyl-carrier protein] (n-C18:1)  (cytosol)
   Genes: WP_006971923.1

43. Enoyl-[acyl-carrier-protein] reductase (NADPH) (n-C18:1), EC 1.3.1.10
   H+ + Nicotinamide adenine dinucleotide phosphate - reduced + Trans-3-cis-11-vacceoyl-[acyl-carrier protein] -> Nicotinamide adenine dinucleotide phosphate + Cis-octadec-11-enoyl-[acyl-carrier protein] (n-C18:1)  (cytosol)
   Genes: WP_006972735.1

44. Acyl-[acyl-carrier-protein] synthetase  (n-C16:0), EC 6.2.1.20
   Acyl carrier protein + ATP + Hexadecanoate (n-C16:0) -> AMP + Palmitoyl-ACP (n-C16:0ACP) + Diphosphate  (cytosol)
   Genes: WP_006969400.1 or WP_045115552.1

45. Acyl-[acyl-carrier-protein] synthetase  (n-C16:1)
   Acyl carrier protein + ATP + Hexadecenoate (n-C16:1) -> AMP + Cis-hexadec-9-enoyl-[acyl-carrier protein] (n-C16:1) + Diphosphate  (cytosol)
   Genes: WP_006969400.1 or WP_045115552.1

46. Acyl-[acyl-carrier-protein] synthetase  (n-C18:1)
   Acyl carrier protein + ATP + Octadecenoate (n-C18:1) -> AMP + Cis-octadec-11-enoyl-[acyl-carrier protein] (n-C18:1) + Diphosphate  (cytosol)
   Genes: WP_006969400.1 or WP_045115552.1

47. Acyl-[acyl-carrier-protein] synthetase  (n-C18:0), EC 6.2.1.20
   Acyl carrier protein + ATP + Octadecanoate (n-C18:0) -> AMP + Octadecanoyl-ACP (n-C18:0ACP) + Diphosphate  (cytosol)
   Genes: WP_006969400.1

48. Acyl-[acyl-carrier-protein] synthetase  (n-C12:0), EC 6.2.1.
   Acyl carrier protein + ATP + Dodecanoate (n-C12:0) -> AMP + Dodecanoyl-ACP (n-C12:0ACP) + Diphosphate  (cytosol)
   Genes: WP_006969400.1

49. Acyl-[acyl-carrier-protein] synthetase  (n-C10:0), EC 6.2.1.20
   Acyl carrier protein + ATP + Decanoate (n-C10:0) -> AMP + Decanoyl-ACP (n-C10:0ACP) + Diphosphate  (cytosol)
   Genes: WP_006969400.1

50. Acyl-[acyl-carrier-protein] synthetase  (n-C8:0), EC 6.2.1.
   Acyl carrier protein + ATP + Octanoate (n-C8:0) -> AMP + Octanoyl-ACP (n-C8:0ACP) + Diphosphate  (cytosol)
   Genes: WP_006969400.1

51. Enoyl-[acyl-carrier-protein] reductase (NADPH) (n-C16:1), EC 1.3.1.10
   H+ + Nicotinamide adenine dinucleotide phosphate - reduced + Trans-3-cis-9-palmitoleoyl-[acyl-carrier protein] -> Cis-hexadec-9-enoyl-[acyl-carrier protein] (n-C16:1) + Nicotinamide adenine dinucleotide phosphate  (cytosol)
   Genes: WP_006972735.1

52. Enoyl-[acyl-carrier-protein] reductase (NADPH) (n-C16:0), EC 1.3.1.10
   H+ + Nicotinamide adenine dinucleotide phosphate - reduced + Trans-Hexadec-2-enoyl-[acyl-carrier protein] -> Nicotinamide adenine dinucleotide phosphate + Palmitoyl-ACP (n-C16:0ACP)  (cytosol)
   Genes: WP_006972735.1

53. Enoyl-[acyl-carrier-protein] reductase (NADPH) (n-C14:0), EC 2.3.1.86
   H+ + Nicotinamide adenine dinucleotide phosphate - reduced + Trans-Tetradec-2-enoyl-[acyl-carrier protein] -> Myristoyl-ACP (n-C14:0ACP) + Nicotinamide adenine dinucleotide phosphate  (cytosol)
   Genes: WP_006972735.1

54. Enoyl-[acyl-carrier-protein] reductase (NADPH) (n-C12:0), EC 2.3.1.86
   H+ + Nicotinamide adenine dinucleotide phosphate - reduced + Trans-Dodec-2-enoyl-[acyl-carrier protein] -> Dodecanoyl-ACP (n-C12:0ACP) + Nicotinamide adenine dinucleotide phosphate  (cytosol)
   Genes: WP_006972735.1

55. Enoyl-[acyl-carrier-protein] reductase (NADPH) (n-C10:0), EC 2.3.1.86
   H+ + Nicotinamide adenine dinucleotide phosphate - reduced + Trans-Dec-2-enoyl-[acyl-carrier protein] -> Decanoyl-ACP (n-C10:0ACP) + Nicotinamide adenine dinucleotide phosphate  (cytosol)
   Genes: WP_006972735.1

56. Trans-2-decenoyl-ACP isomerase
   Trans-Dec-2-enoyl-[acyl-carrier protein] <-> Cis-dec-3-enoyl-[acyl-carrier protein] (n-C10:1)  (cytosol)
   Genes: WP_006976809.1

57. 3-oxoacyl-[acyl-carrier-protein] synthase (n-C12:1), EC 2.3.1.41
   Cis-dec-3-enoyl-[acyl-carrier protein] (n-C10:1) + H+ + Malonyl-[acyl-carrier protein] -> 3-oxo-cis-dodec-5-enoyl-[acyl-carrier protein] + Acyl carrier protein + CO2  (cytosol)
   Genes: WP_006970324.1 or WP_006973483.1 or WP_006974027.1 or WP_006974343.1 or WP_045116725.1

58. 3-oxoacyl-[acyl-carrier-protein] reductase (n-C12:1), EC 1.1.1.100
   3-oxo-cis-dodec-5-enoyl-[acyl-carrier protein] + H+ + Nicotinamide adenine dinucleotide phosphate - reduced -> (R)-3-hydroxy-cis-dodec-5-enoyl-[acyl-carrier protein] + Nicotinamide adenine dinucleotide phosphate  (cytosol)
   Genes: WP_006970262.1 or WP_006974995.1 or WP_006975484.1 or WP_006976083.1 or WP_045116548.1

59. 3-hydroxyacyl-[acyl-carrier-protein] dehydratase (n-C12:1), EC 4.2.1.61
   (R)-3-hydroxy-cis-dodec-5-enoyl-[acyl-carrier protein] -> H2O + Trans-3-cis-5-dodecenoyl-[acyl-carrier protein]  (cytosol)
   Genes: WP_006976809.1

60. Enoyl-[acyl-carrier-protein] reductase (NADH) (n-C12:1), EC 1.3.1.9
   H+ + Nicotinamide adenine dinucleotide - reduced + Trans-3-cis-5-dodecenoyl-[acyl-carrier protein] -> Cis-dodec-5-enoyl-[acyl-carrier protein] (n-C12:1) + Nicotinamide adenine dinucleotide  (cytosol)
   Genes: WP_006971923.1

61. 3-oxoacyl-[acyl-carrier-protein] synthase (n-C14:1), EC 2.3.1.41
   Cis-dodec-5-enoyl-[acyl-carrier protein] (n-C12:1) + H+ + Malonyl-[acyl-carrier protein] -> 3-oxo-cis-myristol-7-eoyl-[acyl-carrier protein] + Acyl carrier protein + CO2  (cytosol)
   Genes: WP_006970324.1 or WP_006973483.1 or WP_006974027.1 or WP_006974343.1 or WP_045116725.1

62. 3-oxoacyl-[acyl-carrier-protein] reductase (n-C14:1), EC 1.1.1.100
   3-oxo-cis-myristol-7-eoyl-[acyl-carrier protein] + H+ + Nicotinamide adenine dinucleotide phosphate - reduced -> (R)-3-hydroxy-cis-myristol-7-eoyl-[acyl-carrier protein] + Nicotinamide adenine dinucleotide phosphate  (cytosol)
   Genes: WP_006970262.1 or WP_006974995.1 or WP_006975484.1 or WP_006976083.1 or WP_045116548.1

63. 3-hydroxyacyl-[acyl-carrier-protein] dehydratase (n-C14:1), EC 4.2.1.61
   (R)-3-hydroxy-cis-myristol-7-eoyl-[acyl-carrier protein] -> H2O + Trans-3-cis-7-myristoleoyl-[acyl-carrier protein]  (cytosol)
   Genes: WP_006976809.1

64. Enoyl-[acyl-carrier-protein] reductase (NADH) (n-C14:1), EC 1.3.1.9
   H+ + Nicotinamide adenine dinucleotide - reduced + Trans-3-cis-7-myristoleoyl-[acyl-carrier protein] -> Nicotinamide adenine dinucleotide + Cis-tetradec-7-enoyl-[acyl-carrier protein] (n-C14:1)  (cytosol)
   Genes: WP_006971923.1

65. Enoyl-[acyl-carrier-protein] reductase (NADPH) (n-C14:1), EC 1.3.1.10
   H+ + Nicotinamide adenine dinucleotide phosphate - reduced + Trans-3-cis-7-myristoleoyl-[acyl-carrier protein] -> Nicotinamide adenine dinucleotide phosphate + Cis-tetradec-7-enoyl-[acyl-carrier protein] (n-C14:1)  (cytosol)
   Genes: WP_006972735.1

66. Enoyl-[acyl-carrier-protein] reductase (NADPH) (n-C12:1), EC 1.3.1.10
   H+ + Nicotinamide adenine dinucleotide phosphate - reduced + Trans-3-cis-5-dodecenoyl-[acyl-carrier protein] -> Cis-dodec-5-enoyl-[acyl-carrier protein] (n-C12:1) + Nicotinamide adenine dinucleotide phosphate  (cytosol)
   Genes: WP_006972735.1

67. Enoyl-[acyl-carrier-protein] reductase (NADPH) (n-C8:0), EC 2.3.1.86
   H+ + Nicotinamide adenine dinucleotide phosphate - reduced + Trans-Oct-2-enoyl-[acyl-carrier protein] -> Nicotinamide adenine dinucleotide phosphate + Octanoyl-ACP (n-C8:0ACP)  (cytosol)
   Genes: WP_006972735.1

68. Enoyl-[acyl-carrier-protein] reductase (NADPH) (n-C6:0), EC 2.3.1.86
   H+ + Nicotinamide adenine dinucleotide phosphate - reduced + Trans-Hex-2-enoyl-[acyl-carrier protein] -> Hexanoyl-ACP (n-C6:0ACP) + Nicotinamide adenine dinucleotide phosphate  (cytosol)
   Genes: WP_006972735.1

69. Enoyl-[acyl-carrier-protein] reductase (NADPH) (n-C4:0), EC 2.3.1.86
   But-2-enoyl-[acyl-carrier protein] + H+ + Nicotinamide adenine dinucleotide phosphate - reduced -> Butyryl-ACP (n-C4:0ACP) + Nicotinamide adenine dinucleotide phosphate  (cytosol)
   Genes: WP_006972735.1

70. D-alanine-D-alanine ligase (reversible), EC 6.3.2.4
   2 D-Alanine + ATP <-> ADP + D-Alanyl-D-alanine + H+ + Phosphate  (cytosol)
   Genes: WP_006972630.1 or WP_006974294.1 or WP_006974766.1 or WP_045115330.1

71. UDP-N-acetylmuramoyl-L-alanyl-D-glutamyl-meso-2,6-diaminopimeloyl-D-alanyl-D-alanine synthetase, EC 6.3.2.10
   D-Alanyl-D-alanine + ATP + UDP-N-acetylmuramoyl-L-alanyl-D-gamma-glutamyl-meso-2,6-diaminopimelate -> ADP + H+ + Phosphate + UDP-N-acetylmuramoyl-L-alanyl-D-glutamyl-meso-2,6-diaminopimeloyl-D-alanyl-D-alanine  (cytosol)
   Genes: WP_006971039.1

72. Phospho-N-acetylmuramoyl-pentapeptide-transferase (meso-2,6-diaminopimelate), EC 2.7.8.13
   Undecaprenyl phosphate + UDP-N-acetylmuramoyl-L-alanyl-D-glutamyl-meso-2,6-diaminopimeloyl-D-alanyl-D-alanine -> Undecaprenyl-diphospho-N-acetylmuramoyl-L-alanyl-D-glutamyl-meso-2,6-diaminopimeloyl-D-alanyl-D-alanine + UMP  (cytosol)
   Genes: WP_045116930.1

73. UDP-N-acetylglucosamine-N-acetylmuramyl-(pentapeptide)pyrophosphoryl-undecaprenol N-acetylglucosamine transferase, EC 2.4.1.227
   UDP-N-acetyl-D-glucosamine + Undecaprenyl-diphospho-N-acetylmuramoyl-L-alanyl-D-glutamyl-meso-2,6-diaminopimeloyl-D-alanyl-D-alanine -> H+ + Undecaprenyl-diphospho-N-acetylmuramoyl-(N-acetylglucosamine)-L-ala-D-glu-meso-2,6-diaminopimeloyl-D-ala-D-ala + UDP  (cytosol)
   Genes: WP_006972322.1

74. Fatty-acid-CoA ligase (decanoate transport via vectoral Co-A coupling)
   ATP [cytosol] + Coenzyme A [cytosol] + Decanoate (n-C10:0) [periplasm] + H+ [periplasm] -> AMP [cytosol] + Decanoyl-CoA (n-C10:0CoA) [cytosol] + H+ [cytosol] + Diphosphate [cytosol]
   Genes: WP_006969011.1 or WP_006971867.1

75. Fatty-acid-CoA thioesterase (decanoate), EC 3.1.2.2
   Decanoyl-CoA (n-C10:0CoA) + H2O -> Coenzyme A + Decanoate (n-C10:0) + H+  (cytosol)
   Genes: WP_006977210.1

76. Fatty-acid-CoA ligase (dodecanoate transport via vectoral Co-A coupling)
   ATP [cytosol] + Coenzyme A [cytosol] + Dodecanoate (n-C12:0) [periplasm] + H+ [periplasm] -> AMP [cytosol] + Dodecanoyl-CoA (n-C12:0CoA) [cytosol] + H+ [cytosol] + Diphosphate [cytosol]
   Genes: WP_006969011.1 or WP_006971867.1

77. Fatty-acid-CoA thioesterase (dodecanoate), EC 3.1.2.2
   Dodecanoyl-CoA (n-C12:0CoA) + H2O -> Coenzyme A + Dodecanoate (n-C12:0) + H+  (cytosol)
   Genes: WP_006977210.1

78. Fatty-acid-CoA ligase (tetradecanoate transport via vectoral Co-A coupling)
   ATP [cytosol] + Coenzyme A [cytosol] + H+ [periplasm] + Tetradecanoate (n-C14:0) [periplasm] -> AMP [cytosol] + H+ [cytosol] + Diphosphate [cytosol] + Tetradecanoyl-CoA (n-C14:0CoA) [cytosol]
   Genes: WP_006969011.1 or WP_006971867.1

79. Fatty-acid-CoA thioesterase (tetradecanoate), EC 3.1.2.2
   H2O + Tetradecanoyl-CoA (n-C14:0CoA) -> Coenzyme A + H+ + Tetradecanoate (n-C14:0)  (cytosol)
   Genes: WP_006968971.1 or WP_006977210.1

80. Fatty-acid-CoA ligase (tetradecenoate transport via vectoral Co-A coupling)
   ATP [cytosol] + Coenzyme A [cytosol] + H+ [periplasm] + Tetradecenoate (n-C14:1) [periplasm] -> AMP [cytosol] + H+ [cytosol] + Diphosphate [cytosol] + Tetradecenoyl-CoA (n-C14:1CoA) [cytosol]
   Genes: WP_006969011.1 or WP_006971867.1

81. Fatty-acid-CoA thioesterase (tetradecenoate)
   H2O + Tetradecenoyl-CoA (n-C14:1CoA) -> Coenzyme A + H+ + Tetradecenoate (n-C14:1)  (cytosol)
   Genes: WP_006977210.1

82. Fatty-acid-CoA ligase (hexadecanoate transport via vectoral Co-A coupling)
   ATP [cytosol] + Coenzyme A [cytosol] + H+ [periplasm] + Hexadecanoate (n-C16:0) [periplasm] -> AMP [cytosol] + H+ [cytosol] + Palmitoyl-CoA (n-C16:0CoA) [cytosol] + Diphosphate [cytosol]
   Genes: WP_006969011.1 or WP_006971867.1

83. Fatty-acid-CoA thioesterase (hexadecanoate), EC 3.1.2.22
   H2O + Palmitoyl-CoA (n-C16:0CoA) -> Coenzyme A + H+ + Hexadecanoate (n-C16:0)  (cytosol)
   Genes: WP_006968971.1 or WP_006977210.1

84. Fatty-acid-CoA ligase (hexadecenoate transport via vectoral Co-A coupling)
   ATP [cytosol] + Coenzyme A [cytosol] + H+ [periplasm] + Hexadecenoate (n-C16:1) [periplasm] -> AMP [cytosol] + H+ [cytosol] + Hexadecenoyl-CoA (n-C16:1CoA) [cytosol] + Diphosphate [cytosol]
   Genes: WP_006969011.1 or WP_006971867.1

85. Fatty-acid-CoA thioesterase (hexadecenoate)
   H2O + Hexadecenoyl-CoA (n-C16:1CoA) -> Coenzyme A + H+ + Hexadecenoate (n-C16:1)  (cytosol)
   Genes: WP_006968971.1 or WP_006977210.1

86. Fatty-acid-CoA ligase (octadecanoate transport via vectoral Co-A coupling)
   ATP [cytosol] + Coenzyme A [cytosol] + H+ [periplasm] + Octadecanoate (n-C18:0) [periplasm] -> AMP [cytosol] + H+ [cytosol] + Diphosphate [cytosol] + Stearoyl-CoA (n-C18:0CoA) [cytosol]
   Genes: WP_006969011.1 or WP_006971867.1

87. Fatty-acid-CoA thioesterase (octadecanoate), EC 3.1.2.2
   H2O + Stearoyl-CoA (n-C18:0CoA) -> Coenzyme A + H+ + Octadecanoate (n-C18:0)  (cytosol)
   Genes: WP_006977210.1

88. Fatty-acid-CoA ligase (octadecenoate transport via vectoral Co-A coupling)
   ATP [cytosol] + Coenzyme A [cytosol] + H+ [periplasm] + Octadecenoate (n-C18:1) [periplasm] -> AMP [cytosol] + H+ [cytosol] + Octadecenoyl-CoA (n-C18:1CoA) [cytosol] + Diphosphate [cytosol]
   Genes: WP_006969011.1 or WP_006971867.1

89. Fatty-acid-CoA thioesterase (octadecenoate)
   H2O + Octadecenoyl-CoA (n-C18:1CoA) -> Coenzyme A + H+ + Octadecenoate (n-C18:1)  (cytosol)
   Genes: WP_006977210.1

90. Fatty-acid-CoA ligase (hexanoate transport via vectoral Co-A coupling)
   ATP [cytosol] + Coenzyme A [cytosol] + H+ [periplasm] + Hexanoate (n-C6:0) [periplasm] -> AMP [cytosol] + H+ [cytosol] + Hexanoyl-CoA (n-C6:0CoA) [cytosol] + Diphosphate [cytosol]
   Genes: WP_006969011.1 or WP_006971867.1

91. Fatty-acid-CoA thioesterase (hexanoate)
   H2O + Hexanoyl-CoA (n-C6:0CoA) -> Coenzyme A + H+ + Hexanoate (n-C6:0)  (cytosol)
   Genes: WP_006977210.1

92. Fatty-acid-CoA ligase (octanoate transport via vectoral Co-A coupling)
   ATP [cytosol] + Coenzyme A [cytosol] + H+ [periplasm] + Octanoate (n-C8:0) [periplasm] -> AMP [cytosol] + H+ [cytosol] + Octanoyl-CoA (n-C8:0CoA) [cytosol] + Diphosphate [cytosol]
   Genes: WP_006969011.1 or WP_006971867.1

93. Fatty-acid-CoA thioesterase (octanoate)
   H2O + Octanoyl-CoA (n-C8:0CoA) -> Coenzyme A + H+ + Octanoate (n-C8:0)  (cytosol)
   Genes: WP_006977210.1

94. Glucosamine-1-phosphate N-acetyltransferase, EC 2.3.1.157
   Acetyl-CoA + D-Glucosamine 1-phosphate -> N-Acetyl-D-glucosamine 1-phosphate + Coenzyme A + H+  (cytosol)
   Genes: WP_006973611.1 or WP_006975063.1

95. UDP-N-acetylglucosamine diphosphorylase, EC 2.7.7.23
   N-Acetyl-D-glucosamine 1-phosphate + H+ + UTP -> Diphosphate + UDP-N-acetyl-D-glucosamine  (cytosol)
   Genes: WP_006973611.1 or WP_006975063.1

96. UDP-N-acetylglucosamine 1-carboxyvinyltransferase, EC 2.5.1.7
   Phosphoenolpyruvate + UDP-N-acetyl-D-glucosamine -> Phosphate + UDP-N-acetyl-3-O-(1-carboxyvinyl)-D-glucosamine  (cytosol)
   Genes: WP_006975709.1

97. UDP-N-acetylenolpyruvoylglucosamine reductase, EC 1.3.1.98
   H+ + Nicotinamide adenine dinucleotide phosphate - reduced + UDP-N-acetyl-3-O-(1-carboxyvinyl)-D-glucosamine -> Nicotinamide adenine dinucleotide phosphate + UDP-N-acetylmuramate  (cytosol)
   Genes: WP_006973256.1

98. UDP-N-acetylmuramoyl-L-alanine synthetase, EC 6.3.2.8
   L-Alanine + ATP + UDP-N-acetylmuramate -> ADP + H+ + Phosphate + UDP-N-acetylmuramoyl-L-alanine  (cytosol)
   Genes: WP_006973255.1

99. UDP-N-acetylmuramoyl-L-alanyl-D-glutamate synthetase, EC 6.3.2.9
   ATP + D-Glutamate + UDP-N-acetylmuramoyl-L-alanine -> ADP + H+ + Phosphate + UDP-N-acetylmuramoyl-L-alanyl-D-glutamate  (cytosol)
   Genes: WP_086001776.1

100. UDP-N-acetylmuramoyl-L-alanyl-D-glutamyl-meso-2,6-diaminopimelate synthetase, EC 6.3.2.13
   Meso-2,6-Diaminoheptanedioate + ATP + UDP-N-acetylmuramoyl-L-alanyl-D-glutamate -> ADP + H+ + Phosphate + UDP-N-acetylmuramoyl-L-alanyl-D-gamma-glutamyl-meso-2,6-diaminopimelate  (cytosol)
   Genes: WP_006975205.1 or WP_045115409.1 or WP_086001831.1

101. UTP-glucose-1-phosphate uridylyltransferase (irreversible), EC 2.7.7.9
   D-Glucose 1-phosphate + H+ + UTP -> Diphosphate + UDPglucose  (cytosol)
   Genes: WP_045116745.1

102. UDPglucose 6-dehydrogenase, EC 1.1.1.22
   H2O + 2 Nicotinamide adenine dinucleotide + UDPglucose -> 3 H+ + 2 Nicotinamide adenine dinucleotide - reduced + UDP-D-glucuronate  (cytosol)
   Genes: WP_006970578.1 or WP_006974733.1

103. Glutamine-fructose-6-phosphate transaminase, EC 2.6.1.16
   D-Fructose 6-phosphate + L-Glutamine -> D-Glucosamine 6-phosphate + L-Glutamate  (cytosol)
   Genes: WP_006969048.1 or WP_006974118.1

104. Phosphoglucosamine mutase, EC 5.4.2.10
   D-Glucosamine 1-phosphate <-> D-Glucosamine 6-phosphate  (cytosol)
   Genes: WP_006977220.1

105. Glutamate racemase, EC 5.1.1.3
   D-Glutamate <-> L-Glutamate  (cytosol)
   Genes: WP_006976313.1

106. Myo-inositol 1-phosphatase, EC 3.1.3.25
   H2O + 1D-myo-Inositol 1-phosphate -> Myo-Inositol + Phosphate  (cytosol)
   Genes: WP_045115834.1

107. Undecaprenyl-diphosphatase
   H2O + Undecaprenyl diphosphate -> H+ + Phosphate + Undecaprenyl phosphate  (cytosol)
   Genes: WP_053335343.1

108. GDP-mannose phyrophosphatase, EC 3.6.1.21
   GDP-D-mannose + H2O -> GMP + 2 H+ + D-Mannose 1-phosphate  (cytosol)

109. Mannose-1-phosphate guanylyltransferase (GDP), EC 2.7.7.22
   GDP + H+ + D-Mannose 1-phosphate -> GDP-D-mannose + Phosphate  (cytosol)
   Genes: WP_053335445.1

Genes: WP_006976809.1, WP_006970262.1, WP_006974995.1, WP_006975484.1, WP_006976083.1, WP_045116548.1, WP_006970324.1, WP_006973483.1, WP_006974027.1, WP_006974343.1, WP_045116725.1, WP_006969400.1, WP_045115552.1, WP_006972630.1, WP_006974294.1, WP_006974766.1, WP_045115330.1, WP_006971923.1, WP_006972735.1, WP_006977210.1, WP_006968971.1, WP_006969011.1, WP_006971867.1, WP_006973611.1, WP_006975063.1, WP_045116745.1, WP_006969048.1, WP_006974118.1, WP_006976313.1, WP_053335445.1, WP_045115834.1, WP_045116930.1, WP_006977220.1, WP_006975205.1, WP_045115409.1, WP_086001831.1, WP_006975709.1, WP_006972322.1, WP_086001776.1, WP_006973255.1, WP_006973256.1, WP_053335343.1, WP_006970578.1, WP_006974733.1, WP_006971039.1